N-acetylneuraminate degradation in Actinomyces urogenitalis DSM 15434

Class: Amino-sugar metabolism. Proteins placed by automatic annotation (unreviewed entries).

Sub-pathway: D-fructose 6-phosphate from N-acetylneuraminate
Step 3 of 5: N-acylglucosamine-6-phosphate 2-epimerase (EC 5.1.3.9). Genes: nanE (HMPREF0058_0059, C0W2G5)
  an N-acyl-D-glucosamine 6-phosphate = an N-acyl-D-mannosamine 6-phosphate [RHEA:23932]
Step 5 of 5: glucosamine-6-phosphate deaminase (EC 3.5.99.6). Genes: nagB (HMPREF0058_0063, C0W2G9)
  alpha-D-glucosamine 6-phosphate + H2O = beta-D-fructose 6-phosphate + NH4(+) [RHEA:12172]
